XMP biosynthesis via salvage pathway in Roseovarius indicus

Class: Purine metabolism. Proteins placed by automatic annotation (unreviewed entries).

Sub-pathway: XMP from xanthine
Step 1 of 1: xanthine phosphoribosyltransferase (EC 2.4.2.22); hypoxanthine phosphoribosyltransferase (EC 2.4.2.8). Genes: gpt (XM52_13430, A0A0T5P8T1)
  XMP + diphosphate = xanthine + 5-phospho-alpha-D-ribose 1-diphosphate [RHEA:10800]
  IMP + diphosphate = hypoxanthine + 5-phospho-alpha-D-ribose 1-diphosphate [RHEA:17973]
  GMP + diphosphate = guanine + 5-phospho-alpha-D-ribose 1-diphosphate [RHEA:25424]
